Organism: Saccharophagus degradans 2-40. Proteins placed by automatic annotation (unreviewed entries).

Member: triose-phosphate isomerase (EC 5.3.1.1). Genes: tpiA (Sde_3277, Q21FJ7), tpiA (Sde_2717, Q21H52), tpiA (Sde_0693, Q21MX4)
  D-glyceraldehyde 3-phosphate = dihydroxyacetone phosphate [RHEA:18585]
Member: phosphoenolpyruvate carboxykinase (ATP) (EC 4.1.1.49). Genes: pckA (Sde_0992, Q21M25)
  oxaloacetate + ATP = phosphoenolpyruvate + ADP + CO2 [RHEA:18617]

Pathway: gluconeogenesis (carbohydrate biosynthesis) in Saccharophagus degradans 2-40.
